MapMan bin: Lipid metabolism > glycerolipid biosynthesis > phosphatidylglycerol > phosphatidylglycerophosphate phosphatase (PGPP)
Species: Secale cereale
Database: MapMan bin assignment (PLAZA 5.0)
Identifier: 5.2.7.3
Parent bin: Lipid metabolism > glycerolipid biosynthesis > phosphatidylglycerol

Genes assigned to this bin (2):
- GWHGASIY008757
- GWHGASIY016256
